# Cell wall organisation > cell wall proteins > hydroxyproline-rich glycoprotein activities > arabinogalactan-protein activities > classical arabinogalactan protein

Organism: Physcomitrium patens
Source: MapMan bin assignment (PLAZA 5.0)

Genes assigned to this bin (1):
- LOC112274016 (uncharacterized LOC112274016)

Identifier: 21.4.1.1.1
Parent bin: Cell wall organisation > cell wall proteins > hydroxyproline-rich glycoprotein activities > arabinogalactan-protein activities
